Pathway: Exopolysaccharide biosynthesis - Flagellimonas sp. CMM7
KEGG pathway flb00543
Organism: Flagellimonas sp. CMM7 (Prokaryotes > Bacteria > Bacteroidota > Flagellimonas)
The steps and any description are KEGG's general ones. This genome's genes are matched to them by orthology.
Class: Metabolism > Glycan biosynthesis and metabolism

Extracellular polysaccharides or exopolysaccharides (EPS) are diverse macromolecules synthesized by microorganisms and secreted into the surrounding environment. Major parts of biofilms for bacterial communities are formed by exopolysaccharides, such as colonic acid, alginate, Psl polysaccharide, poly-N-acetyl-glucosamine and vibrio polysaccharide. Other examples of EPSs include amylovoran and stewartan in plant-pathogenic bacteria, as well as industrially used xanthan.

Genes:
* LV704_08590: undecaprenyl/decaprenyl-phosphate alpha-N-acetylglucosaminyl 1-phosphate transferase [K02851; EC 2.7.8.33, 2.7.8.35]
* LV704_18550: serine O-acetyltransferase [K00640; EC 2.3.1.30]
